Pathway: Autophagy - other - Prunus mume (Japanese apricot)
KEGG pathway pmum04136
Organism: Prunus mume (Japanese apricot) (Eukaryotes > Plants > Eudicots > Rose family)
The steps and any description are KEGG's general ones. This genome's genes are matched to them by orthology.
Class: Cellular Processes > Transport and catabolism

## Interactions and regulation (reference wiring, genes placed by orthology)
Key: -> activation, -| inhibition, => induced expression, =| repressed expression, --- binding, -+- dissociation, ..> indirect effect, -/- lost interaction, ... state change.
103343577 [RAPTOR] --- TOR
TOR --- LOC103339351
the complex of 103343577 [RAPTOR] + TOR + LOC103339351 -| the complex of 103338827 [ULK2] + ATG13/103331992 [ATG13] + 103323390 [ATG11] + 103339976 [ATG101] (phosphorylation)
the complex of 103343577 [RAPTOR] + TOR + LOC103339351 -> TAP46
TAP46 -> PP2A-4 group (PP2A-4, LOC103321463, LOC103338060, LOC103338268)
PP2A-4 group -| the complex of 103338827 [ULK2] + ATG13/103331992 [ATG13] + 103323390 [ATG11] + 103339976 [ATG101] (dephosphorylation)
103338827 [ULK2] -> ATG13/103331992 [ATG13]
ATG13/103331992 [ATG13] --- 103339976 [ATG101]; 103323390 [ATG11]
103323390 [ATG11] --- 103339976 [ATG101]
VPS34 -> 1-Phosphatidyl-D-myo-inositol (phosphorylation)
ATG10 -> 103327640 [ATG12]
APG5 --- 103327640 [ATG12]
103337982 [ATG16L1] --- the complex of 103327640 [ATG12] + APG5
the complex of 103337982 [ATG16L1] + 103327640 [ATG12] + APG5 -> ATG8F group (ATG8F, 103323275 [GABARAP], 103324544 [GABARAP], 103326441 [GABARAP], 103327272 [GABARAP], 103329288 [GABARAP], 103339652 [GABARAP], 107880646 [GABARAP], 107880647 [GABARAP]) (indirect effect)
the complex of 103337982 [ATG16L1] + 103327640 [ATG12] + APG5 -> ATG3
ATG3 -> ATG8F group
103331937 [ATG4] -> ATG8F group
103331937 [ATG4] -| the complex of ATG8F group + Phosphatidylethanolamine
103324937 [ATG7] -> 103327640 [ATG12]; ATG8F group

## Genes
103343577: regulatory-associated protein of TOR 1 [K07204]
TOR (103335031): LOW QUALITY PROTEIN: serine/threonine-protein kinase TOR [K07203; EC 2.7.11.1]
LOC103339351 (103339351): protein LST8 homolog isoform X1 [K08266]
103338827: serine/threonine-protein kinase ATG1c [K08269; EC 2.7.11.1]
103331992: autophagy-related protein 13b [K08331]
ATG13 (103333535): autophagy-related protein 13a [K08331]
103339976: autophagy-related protein 101 [K19730]
103323390: autophagy-related protein 11 [K08330]
TAP46 (103333653): PP2A regulatory subunit TAP46 [K17606]
LOC103321463 (103321463): serine/threonine-protein phosphatase PP2A catalytic subunit [K04382; EC 3.1.3.16]
LOC103338060 (103338060): serine/threonine-protein phosphatase PP2A-2 catalytic subunit [K04382; EC 3.1.3.16]
LOC103338268 (103338268): serine/threonine-protein phosphatase PP2A catalytic subunit [K04382; EC 3.1.3.16]
PP2A-4 (103339615): serine/threonine-protein phosphatase PP2A catalytic subunit [K04382; EC 3.1.3.16]
APG9 (103334498): autophagy-related protein 9 [K17907]
103335286: autophagy-related protein 2 [K17906]
ATG18B (103323374): autophagy-related protein 18b isoform X1 [K17908]
ATG6 (103332241): beclin-1-like protein [K08334]
VPS34 (103321780): phosphatidylinositol 3-kinase, root isoform [K00914; EC 2.7.1.137]
VPS15 (103331028): phosphoinositide 3-kinase regulatory subunit 4 isoform X1 [K08333; EC 2.7.11.1]
103327640: ubiquitin-like protein ATG12 [K08336]
APG5 (103319012): autophagy protein 5 [K08339]
103337982: autophagy-related protein 16 [K17890]
103324937: ubiquitin-like modifier-activating enzyme atg7 [K08337]
ATG10 (103334672): ubiquitin-like-conjugating enzyme ATG10 [K17888]
ATG3 (103331522): autophagy-related protein 3 [K08343]
103323275: autophagy-related protein 8i [K08341]
103324544: autophagy-related protein 8C-like [K08341]
103326441: autophagy-related protein 8C [K08341]
103327272: autophagy-related protein 8i-like isoform X1 [K08341]
103329288: autophagy-related protein 8d-like [K08341]
ATG8F (103337184): autophagy-related protein 8f [K08341]
103339652: autophagy-related protein 8C-like [K08341]
107880646: autophagy-related protein 8C-like [K08341]
107880647: uncharacterized protein LOC107880647 [K08341]
103331937: cysteine protease ATG4 [K08342; EC 3.4.22.-]
